# Cellular respiration > oxidative phosphorylation > cytochrome c reductase complex > component QCR7

Organism: Oryza brachyantha
Source: MapMan bin assignment (PLAZA 5.0)

Genes assigned to this bin (2):
- LOC102710996 (cytochrome b-c1 complex subunit 7-like)
- OB03G45070

Identifier: 2.4.3.6
Parent bin: Cellular respiration > oxidative phosphorylation > cytochrome c reductase complex
